Organism: Salipaludibacillus neizhouensis. Proteins placed by automatic annotation (unreviewed entries).

Sub-pathway: L-homoserine from L-aspartate
Step 1 of 3: aspartate kinase (EC 2.7.2.4). Genes: CR203_18110 (A0A3A9JYL9), CR203_15370 (A0A3A9K9E7), CR203_03135 (A0A3A9KA24), CR203_05180 (A0A3A9KBQ2)
  L-aspartate + ATP = 4-phospho-L-aspartate + ADP [RHEA:23776]
Step 2 of 3: aspartate-semialdehyde dehydrogenase (EC 1.2.1.11). Genes: asd (CR203_03130, A0A3A9KBP1)
  L-aspartate 4-semialdehyde + phosphate + NADP(+) = 4-phospho-L-aspartate + NADPH + H(+) [RHEA:24284]
Step 3 of 3: homoserine dehydrogenase (EC 1.1.1.3). Genes: CR203_20705 (A0A3A9JZ86), CR203_05220 (A0A3A9K8S0), CR203_13380 (A0A3A9K8V4)
  L-homoserine + NADP(+) = L-aspartate 4-semialdehyde + NADPH + H(+) [RHEA:15761]

Sub-pathway: L-methionine from L-homocysteine (MetE route)
Step 1 of 1: 5-methyltetrahydropteroyltriglutamate--homocysteine S-methyltransferase (EC 2.1.1.14). Genes: metE (CR203_16640, A0A3A9K961)
  5-methyltetrahydropteroyltri-L-glutamate + L-homocysteine = tetrahydropteroyltri-L-glutamate + L-methionine [RHEA:21196]

Sub-pathway: L-methionine from L-homocysteine (MetH route)
Step 1 of 1: methionine synthase (EC 2.1.1.13). Genes: metH (CR203_15885, A0A3A9K1Z4)
  (6S)-5-methyl-5,6,7,8-tetrahydrofolate + L-homocysteine = (6S)-5,6,7,8-tetrahydrofolate + L-methionine [RHEA:11172]

Sub-pathway: O-acetyl-L-homoserine from L-homoserine
Step 1 of 1: homoserine O-acetyltransferase (EC 2.3.1.31). Genes: metAA (CR203_05190, A0A3A9KE43)
  L-homoserine + acetyl-CoA = O-acetyl-L-homoserine + CoA [RHEA:13701]

Pathway: L-methionine biosynthesis via de novo pathway (amino-acid biosynthesis) in Salipaludibacillus neizhouensis.
